MapMan bin: Secondary metabolism > phenolics > flavonoid biosynthesis > polyketide/acetate pathway > 3-ketoacyl-CoA thiolase (KAT)
Species: Eragrostis curvula
Database: MapMan bin assignment (PLAZA 5.0)
Identifier: 9.2.2.1.3
Parent bin: Secondary metabolism > phenolics > flavonoid biosynthesis > polyketide/acetate pathway

Genes assigned to this bin (2):
- EJB05_19195
- EJB05_22098
